# RNA processing > organelle machinery > RNA modification > rRNA methylation > rRNA methyltransferase (CMAL)

Organism: Physcomitrium patens
Source: MapMan bin assignment (PLAZA 5.0)

Genes assigned to this bin (1):
- LOC112292169 (uncharacterized LOC112292169)

Identifier: 16.11.3.2.1
Parent bin: RNA processing > organelle machinery > RNA modification > rRNA methylation
